A KEGG organism pathway
Organism: Acinetobacter radioresistens (Prokaryotes > Bacteria > other Gammaproteobacteria > Acinetobacter)
The steps and any description are KEGG's general ones. This genome's genes are matched to them by orthology.
Only part of this genome's gene assignments is listed here.

Interactions and regulation (reference wiring, genes placed by orthology):
  Key: -> activation, -| inhibition, => induced expression, =| repressed expression, --- binding, -+- dissociation, ..> indirect effect, -/- lost interaction, ... state change.
  DOM24_05830 [iscS] -> DOM24_13895 [TST]
  DOM24_05830 [iscS] -> DOM24_05100 [moeB]

Genes:
  DOM24_04425: tRNA 2-thiouridine(34) synthase MnmA [K00566; EC 2.8.1.13]
  DOM24_13895: sulfurtransferase [K01011; EC 2.8.1.1, 2.8.1.2]
  thiS (DOM24_04730): sulfur carrier protein [K03154]
  DOM24_06850: molybdenum cofactor biosynthesis protein MoaE [K03635; EC 2.8.1.12]
  DOM24_06845: bifunctional molybdenum cofactor biosynthesis protein MoaC/MoaB [K03637; EC 4.6.1.17]
  moaA (DOM24_06860): GTP 3',8-cyclase MoaA [K03639; EC 4.1.99.22]
  DOM24_05830: IscS subfamily cysteine desulfurase [K04487; EC 2.8.1.7]
  tusD (DOM24_06060): tRNA 2-thiouridine synthesizing protein D [K07235; EC 2.8.1.-]
  DOM24_05100: HesA/MoeB/ThiF family protein [K21029; EC 2.7.7.80]

The pathway described above: Sulfur relay system - Acinetobacter radioresistens
KEGG pathway arj04122
Class: Genetic Information Processing > Folding, sorting and degradation
